MapMan bin: Protein homeostasis > protein quality control > ER Quality Control (ERQC) machinery
Species: Physcomitrium patens
Database: MapMan bin assignment (PLAZA 5.0)
Identifier: 19.1.1
Parent bin: Protein homeostasis > protein quality control
Child terms with annotated genes: Protein homeostasis > protein quality control > ER Quality Control (ERQC) machinery > calnexin/calreticulin chaperone system (10); Protein homeostasis > protein quality control > ER Quality Control (ERQC) machinery > BiP chaperone system (15)

Protein homeostasis > protein quality control > ER Quality Control (ERQC) machinery > calnexin/calreticulin chaperone system (10):
LOC112280605 LOC112287912 LOC112291264 LOC112294652 LOC112294749 Pp3c13_14270 Pp3c13_14280 Pp3c14_9220 Pp3c3_15970 Pp3c3_15980

Protein homeostasis > protein quality control > ER Quality Control (ERQC) machinery > BiP chaperone system (15):
- LOC112273044 (heat shock 70 kDa protein 14)
- LOC112273167 (dnaJ protein ERDJ3A)
- LOC112273437 (hsp70 nucleotide exchange factor FES1)
- LOC112276629 (heat shock 70 kDa protein 14)
- LOC112278813 (dnaJ protein P58IPK homolog B)
- LOC112280812 (stromal cell-derived factor 2-like protein)
- LOC112281954 (dnaJ protein ERDJ3B)
- LOC112282560 (hsp70 nucleotide exchange factor FES1)
- LOC112286411 (stromal cell-derived factor 2-like protein)
- LOC112287550 (heat shock 70 kDa protein 14)
- LOC112289690 (stromal cell-derived factor 2-like protein)
- LOC112290050 (dnaJ protein ERDJ3B)
- LOC112291871 (heat shock 70 kDa protein 17)
- LOC112292700 (chaperone protein dnaJ 50)
- LOC112293813 (uncharacterized LOC112293813)
